Organism: Oryza sativa japonica Nipponbare
Source: RiceCyc 3.0 (computationally predicted pathway/genome database)

Reactions in order:
1. UDP-N-acetyl-D-glucosamine + phosphoenolpyruvate => UDP-GlcNAc-enolpyruvate + phosphate (EC 2.5.1.7)
   enzyme: UDP-N-acetylglucosamine transferase subunit ALG14, putative, expressed, encoded by LOC_Os03g30934.1 (LOC_OS03G30934.1)
   enzyme: UDP-N-acetylglucosamine transferase subunit alg13, putative, expressed, encoded by LOC_Os02g26814.1 (LOC_OS02G26814.1)
2. NADPH + UDP-GlcNAc-enolpyruvate => NADP+ + UDP-N-acetylmuramate (EC 1.1.1.158)
   no enzyme is linked to this step in the database
3. L-alanine + UDP-N-acetylmuramate + ATP => UDP-N-acetylmuramoyl-L-alanine + phosphate + ADP (EC 6.3.2.8)
   no enzyme is linked to this step in the database
4. L-glutamate => D-glutamate (EC 5.1.1.3)
   no enzyme is linked to this step in the database
5. UDP-N-acetylmuramoyl-L-alanine + D-glutamate + ATP => UDP-N-acetylmuramoyl-L-alanyl-D-glutamate + phosphate + ADP (EC 6.3.2.9)
   enzyme: UDP-N-acetylmuramoylalanine-D-glutamate ligase, encoded by LOC_Os10g40130.1 (LOC_OS10G40130.1)
   follows step 3
6. UDP-N-acetylmuramoyl-L-alanyl-D-glutamate + meso-diaminopimelate + ATP => UDP-N-acetylmuramoyl-L-alanyl-D-glutamyl-meso-2,6-diaminoheptanedioate + phosphate + ADP (EC 6.3.2.13)
   enzyme: UDP-N-acetylmuramoylalanyl-D-glutamate-2,6-diaminopimelate ligase, encoded by LOC_Os10g40130.1 (LOC_OS10G40130.1)
7. 2 D-alanine + ATP => D-alanyl-D-alanine + phosphate + ADP (EC 6.3.2.4)
   enzyme: D-alanine-D-alanine ligase, encoded by LOC_Os07g49110.1 (LOC_OS07G49110.1), LOC_Os01g10280.1 (LOC_OS01G10280.1)
8. UDP-N-acetylmuramoyl-L-alanyl-D-glutamyl-meso-2,6-diaminoheptanedioate + D-alanyl-D-alanine + ATP => UDP-N-acetylmuramoyl-pentapeptide + phosphate + ADP (EC 6.3.2.10)
   enzyme: UDP-N-acetylmuramoylalanyl-D-glutamyl-2,6-diaminopimelate-D-alanyl-D-alanine ligase, encoded by LOC_Os10g40130.1 (LOC_OS10G40130.1)
   follows step 6
9. UDP-N-acetylmuramoyl-pentapeptide + undecaprenyl phosphate => N-acetylmuramoyl-pentapeptide-diphosphoundecaprenol + UMP (EC 2.7.8.13)
   no enzyme is linked to this step in the database
10. N-acetylmuramoyl-pentapeptide-diphosphoundecaprenol + UDP-N-acetyl-D-glucosamine => UDP-N-acetylglucosamine--N-acetylmuramyl-(pentapeptide) pyrophosphoryl-undecaprenol + UDP (EC 2.4.1.227)
   no enzyme is linked to this step in the database

Genes (5): LOC_Os03g30934.1, LOC_Os02g26814.1, LOC_Os10g40130.1, LOC_Os07g49110.1, LOC_Os01g10280.1

This is the pathway peptidoglycan biosynthesis I

Identifier: PEPTIDOGLYCANSYN-PWY
Pathway class: Peptidoglycan Biosynthesis
Linked pathways: meso-diaminopimelate -> lysine biosynthesis I
Expected taxonomic range: Bacteria
Evidence: computational
